Organism: Rattus norvegicus (translated from human by orthology)
Modification: phosphorylation

Substrates and sites (the sources may list a subunit or partner of the modifying enzyme):
1. Apbb1: Ser611 [PhosphoSite, REACH, RLIMS-P, SIGNOR, Sparser; PMID 26188042]
2. B5DF98: Ser337 [KEA, PhosphoSite, SIGNOR, dbPTM; PMID 12392720, 12761204, 12761205, 18691976, 19369195, 19690332]
3. Braf: Ser347 [HPRD, KEA, PhosphoSite, dbPTM, phosphoELM; PMID 10869359, 11410590, 18452278, 18669648, 19651622, 20058876, 20068231, 20230923, 17192257]
4. Carhsp1: Ser52 [HPRD, KEA, PhosphoSite, phosphoELM; PMID 17570479]
5. Chuk: Ser180 [REACH, Sparser, dbPTM; PMID 19088076]
6. Creb1: Ser133 [HPRD, KEA, PhosphoSite, phosphoELM; PMID 15733869, 11018520, 11160957, 11175347, 11698596, 11909979, 11969286, 12235136, 12356771, 7958915, 8688081, 8887554, 9528766, 9687510, 9829964]
7. Foxo1: Thr24 [HPRD, KEA, PhosphoSite, SIGNOR, phosphoELM; PMID 10358014, 11410590, 19965929]; Ser250 [HPRD, KEA, PhosphoSite, REACH, Sparser, phosphoELM; PMID 10358014, 11410590, 12560069, 21531565]; Ser313 [HPRD, KEA, PhosphoSite, phosphoELM; PMID 10358014, 11410590]; Ser316 [dbPTM; PMID 11980723]
8. Foxo3: Thr32 [HPRD, KEA, NCI-PID, PhosphoSite, REACH, RLIMS-P, SIGNOR, Sparser, phosphoELM; PMID 11154281, 10102273, 20738430, 21531565, 21963429, 23161797, 24558442, 27187382, 29017179]; Ser252 [HPRD, KEA, PhosphoSite, REACH, SIGNOR, Sparser, phosphoELM; PMID 11154281, 20068231, 10102273, 21531565, 23161797, 24558442, 27187382, 29017179]
9. Gsk3a: Ser21 [HPRD, KEA, PhosphoSite, phosphoELM; PMID 11035810, 11749387, 11884598, 12054501, 18691976, 19413330, 15733869, 17570479]
10. Gsk3b: Ser9 [PhosphoSite, Sparser; PMID 30926881, 33052244]; Tyr216 [PhosphoSite]
11. Htt: Ser389 [HPRD, PhosphoSite, SIGNOR, phosphoELM; PMID 14725621]
12. Ikbkb: Ser181 [HPRD, PhosphoSite, RLIMS-P, phosphoELM; PMID 15695387]
13. Kcnj1: Ser25 [HPRD, KEA, PhosphoSite, REACH, dbPTM, phosphoELM; PMID 12878206, 17570479, 8621594, 29352074, 12684516]; Ser44 [HPRD, KEA, PhosphoSite, REACH, dbPTM, phosphoELM; PMID 12878206, 17570479, 8621594, 29352074, 12684516]
14. Mapk1: Ser27 [HPRD, PhosphoSite, REACH, SIGNOR, dbPTM; PMID 19447520]
15. Mapt: Ser204 [REACH, RLIMS-P, SIGNOR, Sparser, dbPTM; PMID 15650334, 16982696]; Ser525 [PhosphoSite, REACH, RLIMS-P, SIGNOR, Sparser; PMID 15650334, 16982696]
16. NP+001008301: Ser436 [HPRD, KEA, PhosphoSite, REACH, SIGNOR, dbPTM, phosphoELM; PMID 17570479, 15677482, 15328345, 18691976, 19413330]
17. Ndrg1: Thr328 [HPRD, PhosphoSite, REACH, phosphoELM; PMID 15461589, 20416281, 32728395]; Ser330 [HPRD, KEA, PhosphoSite, REACH, RLIMS-P, SIGNOR, Sparser, dbPTM, phosphoELM; PMID 17570479, 15461589, 20416281, 25712528, 26379195, 26500492, 32728395, 15302935, 16964243, 17081983, 18669648, 19413330, 19690332]; Ser332 [dbPTM; PMID 18669648, 19413330]; Thr346 [PhosphoSite, REACH, RLIMS-P, SIGNOR, Sparser, dbPTM, phosphoELM; PMID 15461589, 18787837, 19602587, 19682504, 20416281, 23581296, 24265802, 25273559, 25712528, 26379195, 26809587, 27894074, 28464351, 28775290, 29150437, 31442424, 31665227, 32728395, 34956089]; Thr356 [PhosphoSite, REACH, SIGNOR, Sparser, dbPTM; PMID 15461589, 18787837, 19682504, 26379195, 28464351]; Ser364 [dbPTM; PMID 18669648, 19369195, 19413330]; Thr366 [HPRD, PhosphoSite, REACH, SIGNOR, Sparser, phosphoELM; PMID 15461589, 18787837, 19682504, 26379195, 28464351]
18. Ndrg2: Thr330 [HPRD, KEA, PhosphoSite, REACH, RLIMS-P, SIGNOR, Sparser, phosphoELM; PMID 15461589, 20438703, 26500492]; Ser332 [HPRD, KEA, PhosphoSite, REACH, RLIMS-P, SIGNOR, Sparser, phosphoELM; PMID 15461589, 20438703, 26500492]; Ser346 [HPRD, PhosphoSite, phosphoELM]; Thr348 [HPRD, KEA, PhosphoSite, REACH, SIGNOR, Sparser, phosphoELM; PMID 15461589, 20438703]
19. Nfkbia: Ser32 [HPRD, PhosphoSite, phosphoELM]
20. Nr3c1: Ser224 [SIGNOR; PMID 23650397]; Ser232 [SIGNOR; PMID 23650397]
21. Sgk1: Ser421 [PhosphoSite, RLIMS-P; PMID 25384981]
22. Slc2a4: Ser274 [PhosphoSite, REACH, SIGNOR, dbPTM, phosphoELM; PMID 17382906, 32470053]
23. Slc9a3: Ser661 [REACH, RLIMS-P, SIGNOR, Sparser, dbPTM; PMID 15888551, 21054167, 27517916]
24. Trpv4: Ser824 [PhosphoSite, REACH, RLIMS-P, SIGNOR, Sparser; PMID 22101010, 25972993, 28187982]
25. Tsc2: Ser939 [PhosphoSite]; Ser1087 [PhosphoSite, SIGNOR; PMID 27451907]; Ser1089 [PhosphoSite, SIGNOR; PMID 27451907]; Ser1130 [PhosphoSite, SIGNOR; PMID 27451907]; Ser1132 [PhosphoSite, SIGNOR; PMID 27451907]; Thr1423 [PhosphoSite]; Thr1466 [PhosphoSite]
26. Vdac1: Ser104 [REACH, SIGNOR, Sparser; PMID 30929899]
27. Wnk4: Ser1196 [PhosphoSite, REACH, RLIMS-P, SIGNOR, Sparser; PMID 21248166, 25805816, 27517916, 29352074]
28. XP+038949896: Ser350 [PhosphoSite]; Ser579 [PhosphoSite]; Ser597 [KEA, PhosphoSite; PMID 17570479]; Thr651 [PhosphoSite]

Enzyme: F7FJ32